MapMan bin: Protein homeostasis > ubiquitin-proteasome system > N-degron pathways > Ac/N-degron pathway > Doa10 E3 ubiquitin ligase complex > E2 ubiquitin-conjugating component Ubc33/34
Species: Triticum turgidum
Database: MapMan bin assignment (PLAZA 5.0)
Identifier: 19.2.1.1.1.3
Parent bin: Protein homeostasis > ubiquitin-proteasome system > N-degron pathways > Ac/N-degron pathway > Doa10 E3 ubiquitin ligase complex

Genes assigned to this bin (2):
- TRITD7Av1G049850
- TRITD7Bv1G023420
